Pathway: Arginine biosynthesis - Telluria mixta
KEGG pathway tmj00220
Organism: Telluria mixta (Prokaryotes > Bacteria > Betaproteobacteria > Telluria)
Genes are placed on KEGG's reference pathway by orthology. The organism may not use every step.
Class: Metabolism > Amino acid metabolism

[Arginine biosynthesis, ornithine => arginine (module M00844, complete in this genome)]
1) Carbamoyl phosphate + L-Ornithine => L-Citrulline. Carbamoyl phosphate + L-Ornithine <=> Orthophosphate + L-Citrulline (R01398, EC 2.1.3.3). Catalysed by ornithine carbamoyltransferase: argF (P0M04_32705).
2) L-Citrulline + L-Aspartate => N-(L-Arginino)succinate. ATP + L-Citrulline + L-Aspartate <=> AMP + Diphosphate + N-(L-Arginino)succinate (R01954, EC 6.3.4.5). Catalysed by argininosuccinate synthase: P0M04_32710.
3) N-(L-Arginino)succinate => L-Arginine + Fumarate. N-(L-Arginino)succinate <=> Fumarate + L-Arginine (R01086, EC 4.3.2.1). Catalysed by argininosuccinate lyase: argH (P0M04_12515).

[Ornithine-ammonia cycle (module M00978, partly present)]
1) Ammonia => L-Glutamine. ATP + L-Glutamate + Ammonia <=> ADP + Orthophosphate + L-Glutamine (R00253, EC 6.3.1.2). Catalysed by glutamine synthetase: P0M04_11590, P0M04_11620.
2) L-Glutamine => Carbamoyl phosphate. 2 ATP + L-Glutamine + HCO3- + H2O <=> 2 ADP + Orthophosphate + L-Glutamate + Carbamoyl phosphate (R00575, EC 6.3.5.5). Catalysed by carbamoyl-phosphate synthase large subunit: carB (P0M04_31185); carbamoyl-phosphate synthase small subunit: carA (P0M04_31190).
3) Carbamoyl phosphate => L-Citrulline. Reaction R01398 (argF), as in step 1 of module M00844.
4) L-Citrulline => N-(L-Arginino)succinate. Reaction R01954 (P0M04_32710), as in step 2 of module M00844.
5) N-(L-Arginino)succinate => L-Arginine. Reaction R01086 (argH), as in step 3 of module M00844.
6) L-Arginine => CO2 + Ammonia. Reaction R13308. No gene is listed for this step.

[Ornithine biosynthesis, glutamate => ornithine (module M00028, partly present)]
1) L-Glutamate => N-Acetyl-L-glutamate. Acetyl-CoA + L-Glutamate <=> CoA + N-Acetyl-L-glutamate (R00259, EC 2.3.1.1). Catalysed by glutamate N-acetyltransferase / amino-acid N-acetyltransferase: argJ (P0M04_03305); amino-acid N-acetyltransferase: argA (P0M04_15725).
2) N-Acetyl-L-glutamate => N-Acetyl-L-glutamate 5-phosphate. ATP + N-Acetyl-L-glutamate <=> ADP + N-Acetyl-L-glutamate 5-phosphate (R02649, EC 2.7.2.8). Catalysed by acetylglutamate kinase: argB (P0M04_08780).
3) N-Acetyl-L-glutamate 5-phosphate => N-Acetyl-L-glutamate 5-semialdehyde. N-Acetyl-L-glutamate 5-semialdehyde + Orthophosphate + NADP+ <=> N-Acetyl-L-glutamate 5-phosphate + NADPH + H+ (R03443, EC 1.2.1.38). Catalysed by N-acetyl-gamma-glutamyl-phosphate reductase: argC (P0M04_04380).
4) N-Acetyl-L-glutamate 5-semialdehyde => N-Acetylornithine. Reaction R02283. No gene is listed for this step.
5) N-Acetylornithine <=> L-Ornithine. N-Acetylornithine + L-Glutamate <=> L-Ornithine + N-Acetyl-L-glutamate (R02282, EC 2.3.1.35). Catalysed by glutamate N-acetyltransferase / amino-acid N-acetyltransferase: argJ.

[Further reactions]
L-Arginine => L-Ornithine + Urea. L-Arginine + H2O <=> L-Ornithine + Urea (R00551, EC 3.5.3.1). Catalysed by arginase: P0M04_24610.
L-Glutamate <=> Ammonia. L-Glutamate + NAD+ + H2O <=> 2-Oxoglutarate + Ammonia + NADH + H+ (R00243, EC 1.4.1.2, 1.4.1.3). Catalysed by glutamate dehydrogenase (NAD(P)+): P0M04_16885; glutamate dehydrogenase: P0M04_10970.
L-Glutamate <=> Ammonia. L-Glutamate + NADP+ + H2O <=> 2-Oxoglutarate + Ammonia + NADPH + H+ (R00248, EC 1.4.1.3). Catalysed by glutamate dehydrogenase (NAD(P)+): P0M04_16885.
L-Glutamine => Ammonia. L-Glutamine + H2O <=> L-Glutamate + Ammonia (R00256, EC 6.3.5.5). Catalysed by carbamoyl-phosphate synthase large subunit: carB; carbamoyl-phosphate synthase small subunit: carA.
Urea <=> Urea-1-carboxylate. ATP + Urea + HCO3- <=> ADP + Orthophosphate + Urea-1-carboxylate (R00774, EC 6.3.4.6). Catalysed by urea/guanidine carboxylase: uca (P0M04_07240).
Urea-1-carboxylate => CO2. Urea-1-carboxylate + H2O <=> 2 CO2 + 2 Ammonia (R00005, EC 3.5.1.54). Catalysed by allophanate hydrolase: atzF (P0M04_07250).
Urea => Ammonia + HCO3-. Urea + 2 H2O <=> HCO3- + 2 Ammonia (R13420, EC 3.5.1.5). Catalysed by urease subunit alpha: ureC (P0M04_28460); urease subunit beta: P0M04_28465; urease subunit gamma: P0M04_28475.
2-Oxoglutarate => L-Glutamate. L-Alanine + 2-Oxoglutarate <=> Pyruvate + L-Glutamate (R00258, EC 2.6.1.2). Catalysed by alanine-synthesizing transaminase: P0M04_16870.
2-Oxoglutarate => L-Glutamate. L-Aspartate + 2-Oxoglutarate <=> Oxaloacetate + L-Glutamate (R00355, EC 2.6.1.1). Catalysed by aspartate aminotransferase: P0M04_20595.

[Modules complete in this genome]
Arginine biosynthesis, ornithine => arginine (M00844)
